Organism: Sander lucioperca. Proteins placed by automatic annotation (unreviewed entries).

Sub-pathway: N-formimidoyl-L-glutamate from L-histidine
Step 1 of 3: histidine ammonia-lyase (EC 4.3.1.3). Genes: hal (A0A8C9YLA3), LOC116042104 (A0A8C9YSK9)
  L-histidine = trans-urocanate + NH4(+) [RHEA:21232]
Step 2 of 3: urocanate hydratase (EC 4.2.1.49). Genes: uroc1 (A0A8C9YPB5)
  4-imidazolone-5-propanoate = trans-urocanate + H2O [RHEA:13101]
Step 3 of 3: imidazolonepropionase (EC 3.5.2.7). Genes: amdhd1 (A0A8C9XVW0)
  4-imidazolone-5-propanoate + H2O = N-formimidoyl-L-glutamate [RHEA:23660]

Not placed at a step:
Other members. Genes: ftcd (A0A8C9XRU6), uroc1 (A0A8C9YMM3)

Pathway: L-histidine degradation into L-glutamate (amino-acid degradation) in Sander lucioperca.
